Inositol phosphate metabolism - Pseudomonas knackmussii
KEGG pathway pkc00562
Organism: Pseudomonas knackmussii (Prokaryotes > Bacteria > other Gammaproteobacteria > Pseudomonas)
Projected from a reference pathway through KEGG orthologs, so not all of it need apply to this organism.
Class: Metabolism > Carbohydrate metabolism

Reactions:
- 1D-myo-Inositol 3-phosphate => myo-Inositol. 1D-myo-Inositol 3-phosphate + H2O <=> myo-Inositol + Orthophosphate (R01187, EC 3.1.3.25). Catalysed by myo-inositol-1(or 4)-monophosphatase: suhB (PKB_1034).
- Inositol 1-phosphate => myo-Inositol. Inositol 1-phosphate + H2O <=> myo-Inositol + Orthophosphate (R01185, EC 3.1.3.25). Catalysed by myo-inositol-1(or 4)-monophosphatase: suhB.
- 3-Oxopropanoate => Acetyl-CoA. 3-Oxopropanoate + CoA + NAD+ <=> Acetyl-CoA + CO2 + NADH + H+ (R00705, EC 1.2.1.18, 1.2.1.27). Catalysed by malonate-semialdehyde dehydrogenase (acetylating) / methylmalonate-semialdehyde dehydrogenase: iolA2 (PKB_5748), PKB_2616.
- 3-Oxopropanoate => Acetyl-CoA. 3-Oxopropanoate + CoA + NADP+ <=> Acetyl-CoA + CO2 + NADPH + H+ (R00706, EC 1.2.1.18). Catalysed by malonate-semialdehyde dehydrogenase (acetylating) / methylmalonate-semialdehyde dehydrogenase: iolA2, PKB_2616.
- Glycerone phosphate => D-Glyceraldehyde 3-phosphate. D-Glyceraldehyde 3-phosphate <=> Glycerone phosphate (R01015, EC 5.3.1.1). Catalysed by triosephosphate isomerase (TIM): tpiA (PKB_4973).
- myo-Inositol 4-phosphate => myo-Inositol. myo-Inositol 4-phosphate + H2O <=> myo-Inositol + Orthophosphate (R01186, EC 3.1.3.25). Catalysed by myo-inositol-1(or 4)-monophosphatase: suhB.
